Organism: Homo sapiens

Components:
- SSTR5 (Somatostatin receptor type 5, UniProt P35346)
- HOXD12 (Homeobox protein Hox-D12, UniProt P35452)
- KLRB1 (Killer cell lectin-like receptor subfamily B member 1, UniProt Q12918)

hu.MAP: huMAP3_02516.1
Evidence: machine learning method evidence used in automatic assertion (ECO:0008004)

Complex: Predicted complex HOXD12-KLRB1-SSTR5
Complex Portal accession: CPX-24125